One carbon pool by folate - Planococcus koreensis
KEGG pathway pkw00670
Organism: Planococcus koreensis (Prokaryotes > Bacteria > Bacilli > Planococcus)
Genes are placed on KEGG's reference pathway by orthology. The organism may not use every step.
Only part of this genome's gene assignments is listed here.
Class: Metabolism > Metabolism of cofactors and vitamins

## Reactions
* L-Methionine => S-Adenosyl-L-methionine. Orthophosphate + Diphosphate + S-Adenosyl-L-methionine <=> ATP + L-Methionine + H2O (R00177, EC 2.5.1.6). Catalysed by S-adenosylmethionine synthetase: metK (ACM1PH_17405).

## Other genes on the map
* lpdA (ACM1PH_04615): dihydrolipoyl dehydrogenase [K00382; EC 1.8.1.4]
